Histidine metabolism - Corynebacterium propinquum
KEGG pathway cprp00340
Organism: Corynebacterium propinquum (Prokaryotes > Bacteria > Actinomycetota > Corynebacterium)
Genes are placed on KEGG's reference pathway by orthology. The organism may not use every step.
Class: Metabolism > Amino acid metabolism

[Histidine biosynthesis, PRPP => histidine (module M00026, complete in this genome)]
(1) 5-Phospho-alpha-D-ribose 1-diphosphate <=> 1-(5-Phospho-D-ribosyl)-ATP. 1-(5-Phospho-D-ribosyl)-ATP + Diphosphate <=> ATP + 5-Phospho-alpha-D-ribose 1-diphosphate (R01071, EC 2.4.2.17). Catalysed by ATP phosphoribosyltransferase: I6I69_10990.
(2) 1-(5-Phospho-D-ribosyl)-ATP => Phosphoribosyl-AMP. 1-(5-Phospho-D-ribosyl)-ATP + H2O <=> Phosphoribosyl-AMP + Diphosphate (R04035, EC 3.6.1.31). Catalysed by phosphoribosyl-ATP pyrophosphohydrolase: I6I69_10995.
(3) Phosphoribosyl-AMP => 5-(5-Phospho-D-ribosylaminoformimino)-1-(5-phosphoribosyl)-imidazole-4-carboxamide. Phosphoribosyl-AMP + H2O <=> 5-(5-Phospho-D-ribosylaminoformimino)-1-(5-phosphoribosyl)-imidazole-4-carboxamide (R04037, EC 3.5.4.19). Catalysed by phosphoribosyl-AMP cyclohydrolase: hisI (I6I69_01325).
(4) 5-(5-Phospho-D-ribosylaminoformimino)-1-(5-phosphoribosyl)-imidazole-4-carboxamide <=> N-(5'-Phospho-D-1'-ribulosylformimino)-5-amino-1-(5''-phospho-D-ribosyl)-4-imidazolecarboxamide (R04640, EC 5.3.1.16). Catalysed by phosphoribosyl isomerase A: priA (I6I69_01340).
(5) N-(5'-Phospho-D-1'-ribulosylformimino)-5-amino-1-(5''-phospho-D-ribosyl)-4-imidazolecarboxamide => D-erythro-1-(Imidazol-4-yl)glycerol 3-phosphate. N-(5'-Phospho-D-1'-ribulosylformimino)-5-amino-1-(5''-phospho-D-ribosyl)-4-imidazolecarboxamide + L-Glutamine <=> D-erythro-1-(Imidazol-4-yl)glycerol 3-phosphate + 1-(5'-Phosphoribosyl)-5-amino-4-imidazolecarboxamide + L-Glutamate (R04558, EC 4.3.2.10). Catalysed by imidazole glycerol-phosphate synthase subunit HisF: hisF (I6I69_01330); imidazole glycerol-phosphate synthase subunit HisH: hisH (I6I69_01345).
(6) D-erythro-1-(Imidazol-4-yl)glycerol 3-phosphate => 3-(Imidazol-4-yl)-2-oxopropyl phosphate. D-erythro-1-(Imidazol-4-yl)glycerol 3-phosphate <=> 3-(Imidazol-4-yl)-2-oxopropyl phosphate + H2O (R03457, EC 4.2.1.19). Catalysed by imidazoleglycerol-phosphate dehydratase: hisB (I6I69_01360).
(7) 3-(Imidazol-4-yl)-2-oxopropyl phosphate <=> L-Histidinol phosphate. L-Histidinol phosphate + 2-Oxoglutarate <=> 3-(Imidazol-4-yl)-2-oxopropyl phosphate + L-Glutamate (R03243, EC 2.6.1.9). Catalysed by histidinol-phosphate aminotransferase: I6I69_01365, hisC (I6I69_03070), hisC (I6I69_06435).
(8) L-Histidinol phosphate => L-Histidinol. L-Histidinol phosphate + H2O <=> L-Histidinol + Orthophosphate (R03013, EC 3.1.3.15). Catalysed by histidinol-phosphatase: hisN (I6I69_08705).
(9) L-Histidinol => L-Histidinal. L-Histidinol + NAD+ <=> L-Histidinal + NADH + H+ (R03012, EC 1.1.1.23). Catalysed by histidinol dehydrogenase: hisD (I6I69_01370).
(10) L-Histidinal => L-Histidine. L-Histidinal + H2O + NAD+ <=> L-Histidine + NADH + H+ (R01163, EC 1.1.1.23). Catalysed by histidinol dehydrogenase: hisD.

[Histidine degradation, histidine => N-formiminoglutamate => glutamate (module M00045, complete in this genome)]
(1) L-Histidine => Urocanate. L-Histidine <=> Urocanate + Ammonia (R01168, EC 4.3.1.3). Catalysed by histidine ammonia-lyase: hutH (I6I69_05515).
(2) Urocanate => 4-Imidazolone-5-propanoate. 4-Imidazolone-5-propanoate <=> Urocanate + H2O (R02914, EC 4.2.1.49). Catalysed by urocanate hydratase: I6I69_08655.
(3) 4-Imidazolone-5-propanoate => N-Formimino-L-glutamate. 4-Imidazolone-5-propanoate + H2O <=> N-Formimino-L-glutamate (R02288, EC 3.5.2.7). Catalysed by imidazolonepropionase: I6I69_05520.
(4) N-Formimino-L-glutamate => N-Formyl-L-glutamate. Reaction R02286. No gene is listed for this step.
(5) N-Formyl-L-glutamate => L-Glutamate. Reaction R00525. No gene is listed for this step.
Alternative to steps 4-5: N-Formimino-L-glutamate => L-Glutamate. N-Formimino-L-glutamate + H2O <=> L-Glutamate + Formamide (R02285, EC 3.5.3.8). Catalysed by formiminoglutamase: hutG (I6I69_05510), hutG (I6I69_09850).

[Modules complete in this genome]
Histidine biosynthesis, PRPP => histidine (M00026)
Histidine degradation, histidine => N-formiminoglutamate => glutamate (M00045)
